Glycogen biosynthesis in Tsuneonella dongtanensis

Class: Glycan biosynthesis. Proteins placed by automatic annotation (unreviewed entries).

Member: glucose-1-phosphate adenylyltransferase (EC 2.7.7.27). Genes: glgC (A6F68_02511, A0A1B2AFS5)
  alpha-D-glucose 1-phosphate + ATP + H(+) = ADP-alpha-D-glucose + diphosphate [RHEA:12120]
Member: starch synthase (EC 2.4.1.21). Genes: glgA1 (A6F68_02510, A0A1B2AFU8)
  [(1->4)-alpha-D-glucosyl](n) + ADP-alpha-D-glucose = [(1->4)-alpha-D-glucosyl](n+1) + ADP + H(+) [RHEA:18189]
Other members. Genes: glgB (A6F68_02512, A0A1B2AFY1)
